One subsystem of EMBL GEMs Moorella thermoacetica ATCC 39073, a genome-scale metabolic model of Moorella thermoacetica ATCC 39073: 15 reactions and 10 genes.
The model file names no subsystems; reactions are grouped by the subsystem or pathway that their identifiers have in BiGG, VMH, KEGG or MetaCyc, so a group may be only a fragment of its pathway.

- D-Alanyl-D-alanine + H2O => 2 D-Alanine in the cytosol. D-alanine-D-alanine dipeptidase (EC 3.4.13.22), encoded by YP_430213.1.
- H2O + Three disacharide linked murein units (tetrapeptide crosslinked tetrapeptide (A2pm->D-ala) & tetrapeptide corsslinked tetrapeptide (A2pm->D-ala)) (middle of chain) => Three disacharide linked murein units (tetrapeptide crosslinked tetrapeptide (A2pm->D-ala), one uncrosslinked tetrapaptide) (middle of chain) in the periplasm. Murein D,D-endopeptidase (murein4px4px4p) (periplasm), no gene assigned.
- Three disacharide linked murein units (tetrapeptide crosslinked tetrapeptide (A2pm->D-ala), one uncrosslinked tetrapaptide) (middle of chain) => N-Acetyl-D-glucosamine(anhydrous)N-Acetylmuramyl-tetrapeptide + Two disacharide linked murein units, tetrapeptide corsslinked tetrapeptide (A2pm->D-ala) (middle of chain) in the periplasm. Murein lytic transglycosylase (murein4px4p4p) (periplasm), encoded by YP_430457.1 or YP_430680.1.
- N-Acetyl-D-glucosamine(anhydrous)N-Acetylmuramyl-tetrapeptide + H2O => L-alanine-D-glutamate-meso-2,6-diaminoheptanedioate-D-alanine + N-Acetyl-D-glucosamine(anhydrous)N-Acetylmuramic acid in the periplasm. N-Acetyl-D-glucosamine(anhydrous)N-Acetylmuramyl-tetrapeptide amidase (periplasm), encoded by YP_428983.1 or YP_429390.1.
- ATP [cytosol] + H2O [cytosol] + L-alanine-D-glutamate-meso-2,6-diaminoheptanedioate-D-alanine [periplasm] => L-alanine-D-glutamate-meso-2,6-diaminoheptanedioate-D-alanine [cytosol] + ADP [cytosol] + H+ [cytosol] + Phosphate [cytosol]. Tetrapeptide (LalaDgluMdapDala) transport via ABC system (periplasm), no gene assigned.
- L-alanine-D-glutamate-meso-2,6-diaminoheptanedioate-D-alanine + H2O => L-alanine-D-glutamate-meso-2,6-diaminoheptanedioate + D-Alanine in the cytosol. Tetrapeptide L,D-carboxypeptidase, encoded by YP_429572.1.
- L-alanine-D-glutamate-meso-2,6-diaminoheptanedioate + ATP + UDP-N-acetylmuramate => ADP + H+ + Phosphate + UDP-N-acetylmuramoyl-L-alanyl-D-gamma-glutamyl-meso-2,6-diaminopimelate in the cytosol. UDP-N-acetylmuramate:L-alanyl-gamma-D-glutamyl-meso-diaminopimelate ligase, no gene assigned.
- L-alanine-D-glutamate-meso-2,6-diaminoheptanedioate-D-alanine + ATP + UDP-N-acetylmuramate => ADP + H+ + Phosphate + UDP-N-acetylmuramoyl-L-alanyl-D-gamma-glutamyl-meso-2,6-diaminopimelate-D-alanine in the cytosol. UDP-N-acetylmuramate:L-alanyl-gamma-D-glutamyl-meso-diaminopimelate-D-alanine ligase, no gene assigned.
- H2O + UDP-N-acetylmuramoyl-L-alanyl-D-gamma-glutamyl-meso-2,6-diaminopimelate-D-alanine => D-Alanine + UDP-N-acetylmuramoyl-L-alanyl-D-gamma-glutamyl-meso-2,6-diaminopimelate in the cytosol. UDP-N-acetylmuramoyl-L-alanyl-D-gamma-glutamyl-meso-2,6-diaminopimelate-D-alanine L,D-carboxypeptidase, encoded by YP_429572.1.
- H2O + Two disacharide linked murein units, tetrapeptide corsslinked tetrapeptide (A2pm->D-ala) (middle of chain) => Two linked disacharide tetrapeptide murein units (uncrosslinked, middle of chain) in the periplasm. Murein D,D-endopeptidase (murein4px4p) (periplasm), no gene assigned.
- Two linked disacharide tetrapeptide murein units (uncrosslinked, middle of chain) => 2 N-Acetyl-D-glucosamine(anhydrous)N-Acetylmuramyl-tetrapeptide in the periplasm. Murein lytic transglycosylase (murein4p4p) (periplasm), encoded by YP_430457.1 or YP_430680.1.
- H2O + Two disacharide linked murein units, pentapeptide corsslinked tripeptide (A2pm->A2pm) (middle of chain) => Two linked disacharide pentapeptide and tripeptide murein units (uncrosslinked, middle of chain) in the periplasm. Murein L,D-endopeptidase (murein5px3p) (periplasm), encoded by YP_429124.1 or YP_429192.1 or YP_429916.1 or YP_431226.1.
- Two linked disacharide tetrapeptide and tripeptide murein units (uncrosslinked, middle of chain) => N-Acetyl-D-glucosamine(anhydrous)N-Acetylmuramyl-tripeptide + N-Acetyl-D-glucosamine(anhydrous)N-Acetylmuramyl-tetrapeptide in the periplasm. Murein lytic transglycosylase (murein4p3p) (periplasm), encoded by YP_430457.1 or YP_430680.1.
- N-Acetyl-D-glucosamine(anhydrous)N-Acetylmuramyl-tripeptide + H2O => L-alanine-D-glutamate-meso-2,6-diaminoheptanedioate + N-Acetyl-D-glucosamine(anhydrous)N-Acetylmuramic acid in the periplasm. N-Acetyl-D-glucosamine(anhydrous)N-Acetylmuramyl-tripeptide amidase (periplasm), encoded by YP_428983.1 or YP_429390.1.
- Two linked disacharide tripeptide murein units (uncrosslinked, middle of chain) => 2 N-Acetyl-D-glucosamine(anhydrous)N-Acetylmuramyl-tripeptide in the periplasm. Murein lytic transglycosylase (murein3p3p) (periplasm), encoded by YP_430457.1 or YP_430680.1.

Genes: YP_429572.1, YP_428983.1, YP_429390.1, YP_430213.1, YP_429124.1, YP_429192.1, YP_429916.1, YP_431226.1, YP_430457.1, YP_430680.1

Subsystem: Murein Recycling